DNA replication in Ibidorhyncha struthersii

Class: Genetic information processing. Proteins placed by automatic annotation (unreviewed entries).

Member: ribonucleoside-diphosphate reductase (EC 1.17.4.1). Genes: Rrm1 (IBISTR_R07540, A0A7K7TWW6)
  a 2'-deoxyribonucleoside 5'-diphosphate + [thioredoxin]-disulfide + H2O = a ribonucleoside 5'-diphosphate + [thioredoxin]-dithiol [RHEA:23252]
